Protein biosynthesis > ribosome biogenesis > small ribosomal subunit (SSU) > SSU processome > pre-40S ribosomal subunit nuclear assembly > assembly factor (Rrp9/YAO1)
Oryza alta, MapMan bin assignment (PLAZA 5.0)

Identifier: 17.1.3.2.1.8
Parent bin: Protein biosynthesis > ribosome biogenesis > small ribosomal subunit (SSU) > SSU processome > pre-40S ribosomal subunit nuclear assembly

Genes assigned to this bin (2):
- GWHGAZTO025577
- GWHGAZTO075538
